hyperlipoproteinemia type III
Mus musculus, Rat Genome Database disease ontology annotations

A familial hyperlipidemia that has material basis in by homozygous, compound heterozygous, or heterozygous mutation in the APOE gene on chromosome 19q13.

Identifier: DOID:3145
Synonyms: apolipoprotein E, deficiency or defect of; carbohydrate induced hyperlipemia; Dysbetalipoproteinemia; DYSBETALIPOPROTEINEMIA DUE TO DEFECT IN APOLIPOPROTEIN E-d; Familial Dysbetalipoproteinemia; familial hypercholesterolaemia with hyperlipaemia
Parent terms: is a Apolipoprotein E, Deficiency or Defect of; is a Hyperlipoproteinemias
Child terms with annotated genes: Hyperlipemia with Familial Hypercholesterolemic Xanthomatosis (1); Floating-Betalipoproteinemia (1); Broad-Betalipoproteinemia (1)
Evidence codes: ISO sequence orthology

Genes annotated directly (5):
- Apoa5 (apolipoprotein A-V): ISO from CTD PMID:16143024
- Apoc3 (apolipoprotein C-III): ISO PMID:2879788
- Apoe (apolipoprotein E): ISO from OMIM; ISO from ClinVar PMID:10432380; ISO from CTD PMID:12506591; 3 more
- Ldlr (low density lipoprotein receptor): ISO from ClinVar PMID:20809525
- Ldlrap1 (low density lipoprotein receptor adaptor protein 1): ISO from CTD
